A KEGG organism pathway
Organism: Marinitoga sp. 1137 (Prokaryotes > Bacteria > Thermotogota > Marinitoga)
Projected from a reference pathway through KEGG orthologs, so not all of it need apply to this organism.
Only part of this genome's gene assignments is listed here.

## Reactions
(S)-3-Hydroxybutanoyl-CoA <=> Acetoacetyl-CoA. (S)-3-Hydroxybutanoyl-CoA + NAD+ <=> Acetoacetyl-CoA + NADH + H+ (R01975, EC 1.1.1.35). Catalysed by 3-hydroxyacyl-CoA dehydrogenase: LN42_03005.
Acetoacetyl-CoA => Acetyl-CoA. 2 Acetyl-CoA <=> CoA + Acetoacetyl-CoA (R00238, EC 2.3.1.9). Catalysed by acetyl-CoA C-acetyltransferase: LN42_02800.
Enzyme N6-(dihydrolipoyl)lysine => Enzyme N6-(lipoyl)lysine. Enzyme N6-(dihydrolipoyl)lysine + NAD+ <=> Enzyme N6-(lipoyl)lysine + NADH + H+ (R07618, EC 1.8.1.4). Catalysed by dihydrolipoyl dehydrogenase: LN42_00120.
L-Lysine <=> (3S)-3,6-Diaminohexanoate (R00461, EC 5.4.3.2). Catalysed by lysine 2,3-aminomutase: LN42_02765.
(3S)-3,6-Diaminohexanoate <=> (3S,5S)-3,5-Diaminohexanoate (R03275, EC 5.4.3.3). Catalysed by beta-lysine 5,6-aminomutase alpha subunit: LN42_02785; beta-lysine 5,6-aminomutase beta subunit: LN42_02790.
(3S,5S)-3,5-Diaminohexanoate <=> (S)-5-Amino-3-oxohexanoic acid. (3S,5S)-3,5-Diaminohexanoate + H2O + NAD+ <=> (S)-5-Amino-3-oxohexanoic acid + Ammonia + NADH + H+ (R03349, EC 1.4.1.11). Catalysed by L-erythro-3,5-diaminohexanoate dehydrogenase: LN42_02760.
(S)-5-Amino-3-oxohexanoic acid => Acetoacetate + L-3-Aminobutyryl-CoA. (S)-5-Amino-3-oxohexanoic acid + Acetyl-CoA <=> L-3-Aminobutyryl-CoA + Acetoacetate (R10564, EC 2.3.1.247). Catalysed by 3-keto-5-aminohexanoate cleavage enzyme: LN42_02755.
L-3-Aminobutyryl-CoA => Crotonoyl-CoA. L-3-Aminobutyryl-CoA <=> Crotonoyl-CoA + Ammonia (R03030, EC 4.3.1.14). Catalysed by 3-aminobutyryl-CoA ammonia-lyase: LN42_02750.
Acetoacetate + Butanoyl-CoA => Acetoacetyl-CoA. Butanoyl-CoA + Acetoacetate <=> Butanoic acid + Acetoacetyl-CoA (R01365, EC 2.8.3.9). Catalysed by acetate CoA/acetoacetate CoA-transferase alpha subunit: LN42_02740; acetate CoA/acetoacetate CoA-transferase beta subunit: LN42_02745.
D-Lysine <=> (2R,5S)-2,5-Diaminohexanoate (R02852, EC 5.4.3.3). Catalysed by beta-lysine 5,6-aminomutase alpha subunit: LN42_02785; beta-lysine 5,6-aminomutase beta subunit: LN42_02790.
(2R,5S)-2,5-Diaminohexanoate <=> 2-Amino-5-oxohexanoate. (2R,5S)-2,5-Diaminohexanoate + H2O + NAD+ <=> 2-Amino-5-oxohexanoate + Ammonia + NADH + H+ (R04687, EC 1.4.1.12). Catalysed by 2,4-diaminopentanoate dehydrogenase: LN42_08170.
(2R,5S)-2,5-Diaminohexanoate <=> 2-Amino-5-oxohexanoate. (2R,5S)-2,5-Diaminohexanoate + H2O + NADP+ <=> 2-Amino-5-oxohexanoate + Ammonia + NADPH + H+ (R04688, EC 1.4.1.12). Catalysed by 2,4-diaminopentanoate dehydrogenase: LN42_08170.

The pathway described above: Lysine degradation - Marinitoga sp. 1137
KEGG pathway marn00310
Class: Metabolism > Amino acid metabolism
